# Cell wall organisation > cutin and suberin > export > wax lipid exporter (CER5)

Organism: Coffea canephora
Source: MapMan bin assignment (PLAZA 5.0)

Genes assigned to this bin (2):
- Cc01_g04960
- Cc01_g04940

Identifier: 21.9.4.2
Parent bin: Cell wall organisation > cutin and suberin > export
